L-histidine biosynthesis in Natrinema saccharevitans

Class: Amino-acid biosynthesis. Proteins placed by automatic annotation (unreviewed entries).

Sub-pathway: L-histidine from 5-phospho-alpha-D-ribose 1-diphosphate
Step 1 of 9: ATP phosphoribosyltransferase (EC 2.4.2.17). Genes: hisG (A6E15_16590, A0A1S8B0C2)
  1-(5-phospho-beta-D-ribosyl)-ATP + diphosphate = 5-phospho-alpha-D-ribose 1-diphosphate + ATP [RHEA:18473]
Step 2 of 9: phosphoribosyl-ATP diphosphatase (EC 3.6.1.31). Genes: hisE (A6E15_00235, A0A1S8ASM5)
  1-(5-phospho-beta-D-ribosyl)-ATP + H2O = 1-(5-phospho-beta-D-ribosyl)-5'-AMP + diphosphate + H(+) [RHEA:22828]
Step 3 of 9: phosphoribosyl-AMP cyclohydrolase (EC 3.5.4.19). Genes: hisI (A6E15_16435, A0A1S8B0K4)
  1-(5-phospho-beta-D-ribosyl)-5'-AMP + H2O = 1-(5-phospho-beta-D-ribosyl)-5-[(5-phospho-beta-D-ribosylamino)methylideneamino]imidazole-4-carboxamide [RHEA:20049]
Step 4 of 9: 1-(5-phosphoribosyl)-5-[(5-phosphoribosylamino)methylideneamino]imidazole-4-carboxamide isomerase (EC 5.3.1.16). Genes: hisA (A6E15_16295, A0A1S8B1R3)
  1-(5-phospho-beta-D-ribosyl)-5-[(5-phospho-beta-D-ribosylamino)methylideneamino]imidazole-4-carboxamide = 5-[(5-phospho-1-deoxy-D-ribulos-1-ylimino)methylamino]-1-(5-phospho-beta-D-ribosyl)imidazole-4-carboxamide [RHEA:15469]
Step 5 of 9: imidazole glycerol-phosphate synthase (EC 4.3.2.10). Genes: hisF (A6E15_08985, A0A1S8AW82)
  5-[(5-phospho-1-deoxy-D-ribulos-1-ylimino)methylamino]-1-(5-phospho-beta-D-ribosyl)imidazole-4-carboxamide + L-glutamine = D-erythro-1-(imidazol-4-yl)glycerol 3-phosphate + 5-amino-1-(5-phospho-beta-D-ribosyl)imidazole-4-carboxamide + L-glutamate + H(+) [RHEA:24793]
Step 5 of 9: imidazole glycerol-phosphate synthase (EC 4.3.2.10); glutaminase (EC 3.5.1.2). Genes: hisH (A6E15_04040, A0A1S8AU67)
  5-[(5-phospho-1-deoxy-D-ribulos-1-ylimino)methylamino]-1-(5-phospho-beta-D-ribosyl)imidazole-4-carboxamide + L-glutamine = D-erythro-1-(imidazol-4-yl)glycerol 3-phosphate + 5-amino-1-(5-phospho-beta-D-ribosyl)imidazole-4-carboxamide + L-glutamate + H(+) [RHEA:24793]
  L-glutamine + H2O = L-glutamate + NH4(+) [RHEA:15889]
Step 6 of 9: imidazoleglycerol-phosphate dehydratase (EC 4.2.1.19). Genes: hisB (A6E15_16280, A0A1S8B090)
  D-erythro-1-(imidazol-4-yl)glycerol 3-phosphate = 3-(imidazol-4-yl)-2-oxopropyl phosphate + H2O [RHEA:11040]
Step 7 of 9: histidinol-phosphate transaminase (EC 2.6.1.9). Genes: hisC (A6E15_08440, A0A1S8AWP9)
  L-histidinol phosphate + 2-oxoglutarate = 3-(imidazol-4-yl)-2-oxopropyl phosphate + L-glutamate [RHEA:23744]
Step 8 of 9: histidinol-phosphatase (EC 3.1.3.15). Genes: A6E15_11660 (A0A1S8AXM1)
  L-histidinol phosphate + H2O = L-histidinol + phosphate [RHEA:14465]
Step 9 of 9: histidinol dehydrogenase (EC 1.1.1.23). Genes: hisD (A6E15_08585, A0A1S8AWW6)
  L-histidinol + 2 NAD(+) + H2O = L-histidine + 2 NADH + 3 H(+) [RHEA:20641]
